Pathway: Phosphatidylinositol signaling system - Homarus americanus (American lobster)
KEGG pathway hame04070
Organism: Homarus americanus (American lobster) (Eukaryotes > Animals > other Arthropods > Crustaceans)
The steps and any description are KEGG's general ones. This genome's genes are matched to them by orthology.
Class: Environmental Information Processing > Signal transduction

Reactions
- 1D-myo-Inositol 3-phosphate => myo-Inositol. 1D-myo-Inositol 3-phosphate + H2O <=> myo-Inositol + Orthophosphate (R01187, EC 3.1.3.25). Catalysed by myo-inositol-1(or 4)-monophosphatase: 121865172.
- myo-Inositol + CDP-diacylglycerol => 1-Phosphatidyl-D-myo-inositol. CDP-diacylglycerol + myo-Inositol <=> CMP + 1-Phosphatidyl-D-myo-inositol (R01802, EC 2.7.8.11). Catalysed by CDP-diacylglycerol--inositol 3-phosphatidyltransferase: Pis (121879012).
- 1-Phosphatidyl-D-myo-inositol => 1,2-Diacyl-sn-glycerol + Inositol 1-phosphate. 1-Phosphatidyl-D-myo-inositol + H2O <=> Inositol 1-phosphate + 1,2-Diacyl-sn-glycerol (R03332, EC 3.1.4.11). Catalysed by phosphatidylinositol phospholipase C, gamma-1: sl (121879670); phosphatidylinositol phospholipase C, delta: 121857175; phosphatidylinositol phospholipase C, beta: norpA (121857318), Plc21C (121866227); phosphatidylinositol phospholipase C, epsilon: 121867697.
- Inositol 1-phosphate => myo-Inositol. Inositol 1-phosphate + H2O <=> myo-Inositol + Orthophosphate (R01185, EC 3.1.3.25). Catalysed by myo-inositol-1(or 4)-monophosphatase: 121865172.
- 1,2-Diacyl-sn-glycerol => Phosphatidate. ATP + 1,2-Diacyl-sn-glycerol <=> ADP + Phosphatidate (R02240, EC 2.7.1.107). Catalysed by diacylglycerol kinase (ATP): Dgk (121860600), 121862272, 121864180, 121871815, Dgkepsilon (121878392).
- Phosphatidate => CDP-diacylglycerol. CTP + Phosphatidate <=> Diphosphate + CDP-diacylglycerol (R01799, EC 2.7.7.41). Catalysed by phosphatidate cytidylyltransferase: Cds (121861393).
- 1-Phosphatidyl-D-myo-inositol => 1-Phosphatidyl-1D-myo-inositol 4-phosphate. ATP + 1-Phosphatidyl-D-myo-inositol <=> ADP + 1-Phosphatidyl-1D-myo-inositol 4-phosphate (R03361, EC 2.7.1.67). Catalysed by phosphatidylinositol 4-kinase A: Pi4KIIIalpha (121873824); phosphatidylinositol 4-kinase type 2: Pi4KIIalpha (121853179); phosphatidylinositol 4-kinase B: fwd (121874215).
- 1-Phosphatidyl-1D-myo-inositol 4-phosphate => 1-Phosphatidyl-D-myo-inositol 4,5-bisphosphate. ATP + 1-Phosphatidyl-1D-myo-inositol 4-phosphate <=> ADP + 1-Phosphatidyl-D-myo-inositol 4,5-bisphosphate (R03469, EC 2.7.1.68). Catalysed by 1-phosphatidylinositol-4-phosphate 5-kinase: 121874613.
- 1-Phosphatidyl-D-myo-inositol 4,5-bisphosphate => D-myo-Inositol 1,4,5-trisphosphate + 1,2-Diacyl-sn-glycerol. 1-Phosphatidyl-D-myo-inositol 4,5-bisphosphate + H2O <=> D-myo-Inositol 1,4,5-trisphosphate + 1,2-Diacyl-sn-glycerol (R03435, EC 3.1.4.11). Catalysed by phosphatidylinositol phospholipase C, gamma-1: sl; phosphatidylinositol phospholipase C, delta: 121857175; phosphatidylinositol phospholipase C, beta: norpA, Plc21C; phosphatidylinositol phospholipase C, epsilon: 121867697.
- D-myo-Inositol 1,4,5-trisphosphate => 1D-myo-Inositol 1,4-bisphosphate. D-myo-Inositol 1,4,5-trisphosphate + H2O <=> 1D-myo-Inositol 1,4-bisphosphate + Orthophosphate (R03394, EC 3.1.3.56). Catalysed by inositol polyphosphate 5-phosphatase INPP5A: 5PtaseI (121860177).
- 1D-myo-Inositol 1,4-bisphosphate => myo-Inositol 4-phosphate. 1D-myo-Inositol 1,3,4-trisphosphate + H2O <=> D-myo-Inositol 3,4-bisphosphate + Orthophosphate (R03427, EC 3.1.3.57). Catalysed by inositol polyphosphate 1-phosphatase: Ipp (121854309).
- myo-Inositol 4-phosphate => myo-Inositol. myo-Inositol 4-phosphate + H2O <=> myo-Inositol + Orthophosphate (R01186, EC 3.1.3.25). Catalysed by myo-inositol-1(or 4)-monophosphatase: 121865172.
- D-myo-Inositol 1,4,5-trisphosphate => 1D-myo-Inositol 1,3,4,5-tetrakisphosphate. ATP + D-myo-Inositol 1,4,5-trisphosphate <=> ADP + 1D-myo-Inositol 1,3,4,5-tetrakisphosphate (R03433, EC 2.7.1.127). Catalysed by 1D-myo-inositol-triphosphate 3-kinase: IP3K2 (121860990), IP3K1 (121862377).
- 1D-myo-Inositol 1,3,4,5-tetrakisphosphate => 1D-myo-Inositol 1,3,4-trisphosphate. 1D-myo-Inositol 1,3,4,5-tetrakisphosphate + H2O <=> 1D-myo-Inositol 1,3,4-trisphosphate + Orthophosphate (R03430, EC 3.1.3.56). Catalysed by inositol polyphosphate 5-phosphatase INPP5A: 5PtaseI.
- 1D-myo-Inositol 1,3,4-trisphosphate => D-myo-Inositol 3,4-bisphosphate. 1D-myo-Inositol 1,4-bisphosphate + H2O <=> myo-Inositol 4-phosphate + Orthophosphate (R03393, EC 3.1.3.57). Catalysed by inositol polyphosphate 1-phosphatase: Ipp.
- 1D-myo-Inositol 1,3,4-trisphosphate => 1D-myo-Inositol 1,3,4,6-tetrakisphosphate. ATP + 1D-myo-Inositol 1,3,4-trisphosphate <=> ADP + 1D-myo-Inositol 1,3,4,6-tetrakisphosphate (R03429, EC 2.7.1.159). Catalysed by inositol-1,3,4-trisphosphate 5/6-kinase / inositol-tetrakisphosphate 1-kinase: 121861033.
- 1D-myo-Inositol 1,3,4,6-tetrakisphosphate => 1D-myo-Inositol 1,3,4,5,6-pentakisphosphate. ATP + 1D-myo-Inositol 1,3,4,6-tetrakisphosphate <=> ADP + 1D-myo-Inositol 1,3,4,5,6-pentakisphosphate (R03478, EC 2.7.1.140). Catalysed by inositol-polyphosphate multikinase: Ipk2 (121876450).
- 1D-myo-Inositol 1,3,4,5,6-pentakisphosphate => Phytic acid. Phytic acid + ADP <=> 1D-myo-Inositol 1,3,4,5,6-pentakisphosphate + ATP (R05202, EC 2.7.1.158). Catalysed by inositol-pentakisphosphate 2-kinase: 121855251.
- Phytic acid => 1-Diphosinositol pentakisphosphate. ATP + Phytic acid <=> ADP + 1-Diphosinositol pentakisphosphate (R05799, EC 2.7.4.24). Catalysed by inositol-hexakisphosphate/diphosphoinositol-pentakisphosphate 1-kinase: l(1)G0196 (121879334).
- 1-Diphosinositol pentakisphosphate => 1D-myo-Inositol 1,5-bis(diphosphate) 2,3,4,6-tetrakisphosphate. ATP + 1-Diphosinositol pentakisphosphate <=> ADP + 1D-myo-Inositol 1,5-bis(diphosphate) 2,3,4,6-tetrakisphosphate (R10548, EC 2.7.4.21). Catalysed by inositol-hexakisphosphate 5-kinase: Ip6k (121861693).
- Phytic acid => 5-PP-InsP5. ATP + Phytic acid <=> ADP + 5-PP-InsP5 (R09087, EC 2.7.4.21). Catalysed by inositol-hexakisphosphate 5-kinase: Ip6k.
- 5-PP-InsP5 => 1D-myo-Inositol 1,5-bis(diphosphate) 2,3,4,6-tetrakisphosphate. ATP + 5-PP-InsP5 <=> ADP + 1D-myo-Inositol 1,5-bis(diphosphate) 2,3,4,6-tetrakisphosphate (R08964, EC 2.7.4.24). Catalysed by inositol-hexakisphosphate/diphosphoinositol-pentakisphosphate 1-kinase: l(1)G0196.
- 1D-myo-Inositol 1,3,4,5-tetrakisphosphate => 1D-myo-Inositol 1,3,4,5,6-pentakisphosphate. ATP + 1D-myo-Inositol 1,3,4,5-tetrakisphosphate <=> ADP + 1D-myo-Inositol 1,3,4,5,6-pentakisphosphate (R10953, EC 2.7.1.151). Catalysed by inositol-polyphosphate multikinase: Ipk2.
- D-myo-Inositol 1,4,5-trisphosphate => 1D-myo-Inositol 1,4,5,6-tetrakisphosphate. ATP + D-myo-Inositol 1,4,5-trisphosphate <=> ADP + 1D-myo-Inositol 1,4,5,6-tetrakisphosphate (R05800, EC 2.7.1.151). Catalysed by inositol-polyphosphate multikinase: Ipk2.
- 1D-myo-Inositol 1,4,5,6-tetrakisphosphate => 1D-myo-Inositol 1,3,4,5,6-pentakisphosphate. ATP + 1D-myo-Inositol 1,4,5,6-tetrakisphosphate <=> ADP + 1D-myo-Inositol 1,3,4,5,6-pentakisphosphate (R05801, EC 2.7.1.151). Catalysed by inositol-polyphosphate multikinase: Ipk2.
- 1-Phosphatidyl-D-myo-inositol 4,5-bisphosphate => 1-Phosphatidyl-1D-myo-inositol 4-phosphate. 1-Phosphatidyl-D-myo-inositol 4,5-bisphosphate + H2O <=> 1-Phosphatidyl-1D-myo-inositol 4-phosphate + Orthophosphate (R04404, EC 3.1.3.36). Catalysed by inositol polyphosphate 5-phosphatase INPP5B/F: Ocrl (121857818); inositol polyphosphate 5-phosphatase INPP5E: INPP5E (121874680); synaptojanin: Synj (121876155).
- 1-Phosphatidyl-1D-myo-inositol 4-phosphate => 1-Phosphatidyl-1D-myo-inositol 3,4-bisphosphate. ATP + 1-Phosphatidyl-1D-myo-inositol 4-phosphate <=> ADP + 1-Phosphatidyl-1D-myo-inositol 3,4-bisphosphate (R05795, EC 2.7.1.154). Catalysed by phosphatidylinositol-4-phosphate 3-kinase: 121872594; phosphoinositide-3-kinase regulatory subunit alpha/beta/delta: Pi3K21B (121864257).
- 1-Phosphatidyl-1D-myo-inositol 3-phosphate => 1-Phosphatidyl-D-myo-inositol. 1-Phosphatidyl-1D-myo-inositol 3-phosphate + H2O <=> 1-Phosphatidyl-D-myo-inositol + Orthophosphate (R03363, EC 3.1.3.67). Catalysed by phosphatidylinositol-3,4,5-trisphosphate 3-phosphatase and dual-specificity protein phosphatase PTEN: 121877846.
- 1-Phosphatidyl-D-myo-inositol => 1-Phosphatidyl-1D-myo-inositol 3-phosphate. ATP + 1-Phosphatidyl-D-myo-inositol <=> ADP + 1-Phosphatidyl-1D-myo-inositol 3-phosphate (R03362, EC 2.7.1.137, 2.7.1.154). Catalysed by phosphatidylinositol 3-kinase: Pi3K59F (121876643); phosphatidylinositol-4-phosphate 3-kinase: 121872594; phosphoinositide-3-kinase regulatory subunit alpha/beta/delta: Pi3K21B.
- 1-Phosphatidyl-1D-myo-inositol 3-phosphate => 1-Phosphatidyl-1D-myo-inositol 3,5-bisphosphate. ATP + 1-Phosphatidyl-1D-myo-inositol 3-phosphate <=> ADP + 1-Phosphatidyl-1D-myo-inositol 3,5-bisphosphate (R05802, EC 2.7.1.150). Catalysed by 1-phosphatidylinositol-3-phosphate 5-kinase: fab1 (121859837).
- 1-Phosphatidyl-1D-myo-inositol 3,5-bisphosphate => 1-Phosphatidyl-1D-myo-inositol 5-phosphate. 1-Phosphatidyl-1D-myo-inositol 3,5-bisphosphate + H2O <=> 1-Phosphatidyl-1D-myo-inositol 5-phosphate + Orthophosphate (R10928, EC 3.1.3.95). Catalysed by myotubularin-related protein 1/2: 121862073; myotubularin-related protein 3/4: 121861774; myotubularin-related protein 6/7/8: Mtmr6 (121869971); myotubularin-related protein 14: EDTP (121875299).
- 1-Phosphatidyl-1D-myo-inositol 5-phosphate => 1-Phosphatidyl-D-myo-inositol 4,5-bisphosphate. ATP + 1-Phosphatidyl-1D-myo-inositol 5-phosphate <=> ADP + 1-Phosphatidyl-D-myo-inositol 4,5-bisphosphate (R05803, EC 2.7.1.149). Catalysed by 1-phosphatidylinositol-5-phosphate 4-kinase: PIP4K (121876628).
- 1-Phosphatidyl-D-myo-inositol 4,5-bisphosphate => Phosphatidylinositol-3,4,5-trisphosphate. ATP + 1-Phosphatidyl-D-myo-inositol 4,5-bisphosphate <=> ADP + Phosphatidylinositol-3,4,5-trisphosphate (R04545, EC 2.7.1.153). Catalysed by phosphatidylinositol-4,5-bisphosphate 3-kinase catalytic subunit alpha/beta/delta: Pi3K92E (121861444), 121873164; phosphoinositide-3-kinase regulatory subunit alpha/beta/delta: Pi3K21B.
- Phosphatidylinositol-3,4,5-trisphosphate => 1-Phosphatidyl-D-myo-inositol 4,5-bisphosphate. Phosphatidylinositol-3,4,5-trisphosphate + H2O <=> 1-Phosphatidyl-D-myo-inositol 4,5-bisphosphate + Orthophosphate (R04513, EC 3.1.3.67). Catalysed by phosphatidylinositol-3,4,5-trisphosphate 3-phosphatase and dual-specificity protein phosphatase PTEN: 121877846.
- 1-Phosphatidyl-D-myo-inositol 4,5-bisphosphate => 1-Phosphatidyl-1D-myo-inositol 5-phosphate. 1-Phosphatidyl-D-myo-inositol 4,5-bisphosphate + H2O <=> 1-Phosphatidyl-1D-myo-inositol 5-phosphate + Orthophosphate (R08981, EC 3.1.3.78). Catalysed by phosphatidylinositol-4,5-bisphosphate 4-phosphatase: 121871871.
- Phosphatidylinositol-3,4,5-trisphosphate => 1-Phosphatidyl-1D-myo-inositol 3,4-bisphosphate. Phosphatidylinositol-3,4,5-trisphosphate + H2O <=> 1-Phosphatidyl-1D-myo-inositol 3,4-bisphosphate + Orthophosphate (R09827, EC 3.1.3.36). Catalysed by inositol polyphosphate 5-phosphatase INPP5B/F: Ocrl; inositol polyphosphate 5-phosphatase INPP5E: INPP5E; synaptojanin: Synj.
- 1-Phosphatidyl-1D-myo-inositol 4-phosphate => 1,2-Diacyl-sn-glycerol + 1D-myo-Inositol 1,4-bisphosphate. 1-Phosphatidyl-1D-myo-inositol 4-phosphate + H2O <=> 1D-myo-Inositol 1,4-bisphosphate + 1,2-Diacyl-sn-glycerol (R10952, EC 3.1.4.11). Catalysed by phosphatidylinositol phospholipase C, gamma-1: sl; phosphatidylinositol phospholipase C, delta: 121857175; phosphatidylinositol phospholipase C, beta: norpA, Plc21C; phosphatidylinositol phospholipase C, epsilon: 121867697.
- 1-Phosphatidyl-1D-myo-inositol 4-phosphate => 1-Phosphatidyl-D-myo-inositol. 1-Phosphatidyl-1D-myo-inositol 4-phosphate + H2O <=> 1-Phosphatidyl-D-myo-inositol + Orthophosphate (R11680, EC 3.1.3.-). Catalysed by phosphatidylinositol 4-phosphatase: Sac1 (121870992); phosphatidylinositol 4-phosphatase: 121862416.
- 1-Phosphatidyl-D-myo-inositol => 1-Phosphatidyl-1D-myo-inositol 5-phosphate. ATP + 1-Phosphatidyl-D-myo-inositol <=> ADP + 1-Phosphatidyl-1D-myo-inositol 5-phosphate (R10951, EC 2.7.1.150). Catalysed by 1-phosphatidylinositol-3-phosphate 5-kinase: fab1.

Other genes on the map
- 121872921: inositol monophosphatase 3-like isoform X1 [K15759; EC 3.1.3.7]
- Itpr (121871416): inositol 1,4,5-trisphosphate receptor-like isoform X1 [K04958]
- Pkc53E (121860337): protein kinase C, brain isozyme-like isoform X1 [K02677; EC 2.7.11.13]
- 121854779: calmodulin-like [K02183]
- 121859997: calmodulin isoform X1 [K02183]
- 121874376: calmodulin-like protein 4 [K02183]
- 121878595: neo-calmodulin-like [K02183]
